CTP biosynthesis via de novo pathway in Streptomyces jumonjinensis

Class: Pyrimidine metabolism. Proteins placed by automatic annotation (unreviewed entries).

Sub-pathway: UDP from UMP (UMPK route)
Step 1 of 1: UMP kinase (EC 2.7.4.22). Genes: pyrH (FF041_28160, A0A646KNU4)
  UMP + ATP = UDP + ADP [RHEA:24400]

Sub-pathway: CTP from UDP
Step 2 of 2: CTP synthase (glutamine hydrolyzing) (EC 6.3.4.2). Genes: pyrG (FF041_29810, A0A646KPJ8)
  UTP + L-glutamine + ATP + H2O = CTP + L-glutamate + ADP + phosphate + 2 H(+) [RHEA:26426]
  L-glutamine + H2O = L-glutamate + NH4(+) [RHEA:15889]
  UTP + NH4(+) + ATP = CTP + ADP + phosphate + 2 H(+) [RHEA:16597]
